Ribosome - Tyto alba (Barn owl)
KEGG pathway tala03010
Organism: Tyto alba (Barn owl) (Eukaryotes > Animals > Birds > Strigiformes)
The steps and any description are KEGG's general ones. This genome's genes are matched to them by orthology.
Class: Genetic Information Processing > Translation

Genes:
* 116965653: 18S ribosomal RNA [K01979]
* 122154407: 18S ribosomal RNA [K01979]
* 122154408: 18S ribosomal RNA [K01979]
* 122154409: 18S ribosomal RNA [K01979]
* 122154410: 18S ribosomal RNA [K01979]
* 122154412: 18S ribosomal RNA [K01979]
* 122154463: 18S ribosomal RNA [K01979]
* 122154464: 18S ribosomal RNA [K01979]
* 122154465: 18S ribosomal RNA [K01979]
* 122154466: 18S ribosomal RNA [K01979]
* 122154467: 18S ribosomal RNA [K01979]
* 122154468: 18S ribosomal RNA [K01979]
* 122154469: 18S ribosomal RNA [K01979]
* 122154470: 18S ribosomal RNA [K01979]
* 122154472: 18S ribosomal RNA [K01979]
* 122154475: 28S ribosomal RNA [K01982]
* 116960994: 5S ribosomal RNA [K01981]
* 116960995: 5S ribosomal RNA [K01981]
* 116960997: 5S ribosomal RNA [K01981]
* 116960998: 5S ribosomal RNA [K01981]
* 116961212: 5S ribosomal RNA [K01981]
* 122154211: 5S ribosomal RNA [K01981]
* 122154212: 5S ribosomal RNA [K01981]
* 122154213: 5S ribosomal RNA [K01981]
* 122154214: 5S ribosomal RNA [K01981]
* 122154215: 5S ribosomal RNA [K01981]
* 122154216: 5S ribosomal RNA [K01981]
* 122154217: 5S ribosomal RNA [K01981]
* 122154218: 5S ribosomal RNA [K01981]
* 122154219: 5S ribosomal RNA [K01981]
* 122154221: 5S ribosomal RNA [K01981]
* 122154222: 5S ribosomal RNA [K01981]
* 122154223: 5S ribosomal RNA [K01981]
* 122154225: 5S ribosomal RNA [K01981]
* 122154227: 5S ribosomal RNA [K01981]
* 122154228: 5S ribosomal RNA [K01981]
* 122154229: 5S ribosomal RNA [K01981]
* 122154230: 5S ribosomal RNA [K01981]
* 122154231: 5S ribosomal RNA [K01981]
* 122154232: 5S ribosomal RNA [K01981]
* 122154233: 5S ribosomal RNA [K01981]
* 122154234: 5S ribosomal RNA [K01981]
* 122154235: 5S ribosomal RNA [K01981]
* 122154236: 5S ribosomal RNA [K01981]
* 122154237: 5S ribosomal RNA [K01981]
* 122154238: 5S ribosomal RNA [K01981]
* 122154239: 5S ribosomal RNA [K01981]
* 122154240: 5S ribosomal RNA [K01981]
* 122154241: 5S ribosomal RNA [K01981]
* 122154243: 5S ribosomal RNA [K01981]
* 122154244: 5S ribosomal RNA [K01981]
* 122154250: 5S ribosomal RNA [K01981]
* 122154258: 5S ribosomal RNA [K01981]
* 122154269: 5S ribosomal RNA [K01981]
* 122154275: 5S ribosomal RNA [K01981]
* 122154298: 5S ribosomal RNA [K01981]
* 116965650: 5.8S ribosomal RNA [K01986]
* 116965655: 5.8S ribosomal RNA [K01986]
* 116965657: 5.8S ribosomal RNA [K01986]
* 122154421: 5.8S ribosomal RNA [K01986]
* 122154422: 5.8S ribosomal RNA [K01986]
* 122154423: 5.8S ribosomal RNA [K01986]
* 122154426: 5.8S ribosomal RNA [K01986]
* 122154453: 5.8S ribosomal RNA [K01986]
* 122154459: 5.8S ribosomal RNA [K01986]
* 122154460: 5.8S ribosomal RNA [K01986]
* 122154461: 5.8S ribosomal RNA [K01986]
* 122154462: 5.8S ribosomal RNA [K01986]
* 122154485: 5.8S ribosomal RNA [K01986]
* 122154492: 5.8S ribosomal RNA [K01986]
* 122154493: 5.8S ribosomal RNA [K01986]
* RPSA (104368907): 40S ribosomal protein SA [K02998]
* RPS2 (104358128): 40S ribosomal protein S2 [K02981]
* RPS3 (104366685): 40S ribosomal protein S3 [K02985]
* RPS3A (104356131): 40S ribosomal protein S3a [K02984]
* RPS4X (104366312): 40S ribosomal protein S4, X isoform [K02987]
* RPS5 (116965761): 40S ribosomal protein S5 isoform X1 [K02989]
* RPS6 (104355919): 40S ribosomal protein S6 [K02991]
* RPS7 (104360042): 40S ribosomal protein S7 [K02993]
* RPS8 (104365242): 40S ribosomal protein S8 [K02995]
* RPS10 (104356712): LOW QUALITY PROTEIN: 40S ribosomal protein S10 [K02947]
* RPS12 (104356125): 40S ribosomal protein S12 [K02951]
* RPS13 (104357501): 40S ribosomal protein S13 [K02953]
* RPS14 (104369461): 40S ribosomal protein S14 [K02955]
* RPS15 (116960466): 40S ribosomal protein S15 [K02958]
* RPS15A (104368276): 40S ribosomal protein S15a [K02957]
* RPS16 (104364268): 40S ribosomal protein S16 [K02960]
* RPS17 (116961045): 40S ribosomal protein S17 [K02962]
* RPS20 (104368613): 40S ribosomal protein S20 [K02969]
* RPS21 (104360613): 40S ribosomal protein S21 [K02971]
* RPS23 (104360273): 40S ribosomal protein S23 [K02973]
* RPS24 (104366434): 40S ribosomal protein S24 isoform X1 [K02974]
* RPS25 (104358723): 40S ribosomal protein S25 [K02975]
* RPS26 (116961452): 40S ribosomal protein S26 [K02976]
* RPS27L (104357539): 40S ribosomal protein S27-like isoform X1 [K02978]
* RPS27 (116960259): 40S ribosomal protein S27 [K02978]
* RPS27A (104355814): ubiquitin-40S ribosomal protein S27a [K02977]
* RPS28 (122153652): 40S ribosomal protein S28 [K02979]
* RPS29 (116962395): 40S ribosomal protein S29 [K02980]
* RACK1 (116960915): receptor of activated protein C kinase 1 [K14753]
* MRPS2 (104369153): 28S ribosomal protein S2, mitochondrial [K02967]
* MRPS5 (116965849): 28S ribosomal protein S5, mitochondrial [K02988]
* MRPS6 (104369317): 28S ribosomal protein S6, mitochondrial [K02990]
* MRPS7 (104360976): 28S ribosomal protein S7, mitochondrial isoform X1 [K02992]
* MRPS9 (104355592): 28S ribosomal protein S9, mitochondrial [K02996]
* MRPS10 (104356580): 28S ribosomal protein S10, mitochondrial isoform X1 [K02946]
* MRPS11 (104359622): 28S ribosomal protein S11, mitochondrial [K02948]
* MRPS12 (116959921): 28S ribosomal protein S12, mitochondrial [K02950]
* MRPS14 (104357841): 28S ribosomal protein S14, mitochondrial [K02954]
* MRPS15 (104362440): 28S ribosomal protein S15, mitochondrial isoform X2 [K02956]
* MRPS16 (116961629): 28S ribosomal protein S16, mitochondrial [K02959]
* MRPS17 (104366017): 28S ribosomal protein S17, mitochondrial [K02961]
* MRPS18C (104356378): 28S ribosomal protein S18c, mitochondrial [K02963]
* MRPS18A (104361526): 39S ribosomal protein S18a, mitochondrial [K02963]
* MRPS21 (122152485): 28S ribosomal protein S21, mitochondrial [K02970]
* MRPS22 (104357866): 28S ribosomal protein S22, mitochondrial [K17401]
* MRPS23 (104356693): 28S ribosomal protein S23, mitochondrial [K17402]
* MRPS24 (116964508): 28S ribosomal protein S24, mitochondrial isoform X1 [K17403]
* MRPS25 (104366639): 28S ribosomal protein S25, mitochondrial [K17404]
* MRPS26 (116965114): 28S ribosomal protein S26, mitochondrial isoform X1 [K17405]
* MRPS27 (104365463): 28S ribosomal protein S27, mitochondrial isoform X2 [K17406]
* DAP3 (104356894): 28S ribosomal protein S29, mitochondrial [K17408]
* MRPS30 (104361203): 39S ribosomal protein S30, mitochondrial [K17409]
* 104365768: 28S ribosomal protein S31, mitochondrial [K17410]
* 122154741: 28S ribosomal protein S31, mitochondrial-like isoform X1 [K17410]
* MRPS33 (104360632): 28S ribosomal protein S33, mitochondrial [K17411]
* MRPS34 (104365481): 28S ribosomal protein S34, mitochondrial [K17412]
* MRPS35 (104365327): 28S ribosomal protein S35, mitochondrial [K17413]
* KGD4 (104359319): 28S ribosomal protein S36, mitochondrial [K17414]
* CHCHD1 (116958943): coiled-coil-helix-coiled-coil-helix domain-containing protein 1 [K27290]
* AURKAIP1 (104358167): aurora kinase A-interacting protein [K16830]
* PTCD3 (104361911): pentatricopeptide repeat domain-containing protein 3, mitochondrial [K17659]
* RPL3 (104364190): 60S ribosomal protein L3 isoform X1 [K02925]
* RPL3L (104366328): 60S ribosomal protein L3-like isoform X1 [K02925]
* RPL4 (104369481): 60S ribosomal protein L4 [K02930]
* RPL5 (104359621): 60S ribosomal protein L5 [K02932]
* RPL6 (104357898): 60S ribosomal protein L6 [K02934]
* RPL7 (104369075): 60S ribosomal protein L7 [K02937]
* RPL7A (104355982): 60S ribosomal protein L7a [K02936]
* RPL8 (104361816): 60S ribosomal protein L8 [K02938]
* RPL9 (104363169): 60S ribosomal protein L9 [K02940]
* RPL10A (104360866): 60S ribosomal protein L10a isoform X2 [K02865]
* RPL11 (104358474): 60S ribosomal protein L11 isoform X1 [K02868]
* RPL12 (104364534): 60S ribosomal protein L12 [K02870]
* RPL13 (104359569): 60S ribosomal protein L13 [K02873]
* RPL14 (104356325): 60S ribosomal protein L14 [K02875]
* RPL15 (104356500): 60S ribosomal protein L15 [K02877]
* RPL17 (104359838): 60S ribosomal protein L17 [K02880]
* RPL18A (104356137): 60S ribosomal protein L18a [K02882]
* RPL19 (104355660): 60S ribosomal protein L19 [K02885]
* RPL21 (104362273): 60S ribosomal protein L21 [K02889]
* RPL22L1 (104358536): 60S ribosomal protein L22-like 1 [K02891]
* RPL22 (116965269): 60S ribosomal protein L22 [K02891]
* RPL23 (116959851): 60S ribosomal protein L23 [K02894]
* RPL23A (104357527): 60S ribosomal protein L23a [K02893]
* RPL24 (104356101): 60S ribosomal protein L24 [K02896]
* RSL24D1 (104360959): probable ribosome biogenesis protein RLP24 [K02896]
* RPL26L1 (104356097): 60S ribosomal protein L26-like 1 [K02898]
* 116959984: 60S ribosomal protein L27 [K02901]
* RPL27 (122152406): 60S ribosomal protein L27 [K02901]
* RPL27A (104368020): 60S ribosomal protein L27a [K02900]
* RPL29 (104361998): 60S ribosomal protein L29 [K02905]
* RPL30 (104359656): 60S ribosomal protein L30 [K02908]
* RPL31 (104359887): 60S ribosomal protein L31 [K02910]
* RPL32 (116960449): 60S ribosomal protein L32 [K02912]
* RPL34 (116958813): 60S ribosomal protein L34 [K02915]
* RPL35 (104356384): 60S ribosomal protein L35 [K02918]
* RPL35A (104362303): 60S ribosomal protein L35a [K02917]
* RPL36 (104355619): 60S ribosomal protein L36 [K02920]
* RPL37 (104361883): 60S ribosomal protein L37 [K02922]
* RPL37A (104356441): 60S ribosomal protein L37a [K02921]
* RPL38 (116964021): 60S ribosomal protein L38 [K02923]
* RPL39 (116962411): 60S ribosomal protein L39 [K02924]
* UBA52 (116961751): ubiquitin-60S ribosomal protein L40 [K02927]
* RPL36A (104358212): 60S ribosomal protein L36a [K02929]
* RPLP0 (104362010): 60S acidic ribosomal protein P0 [K02941]
* RPLP1 (104367652): 60S acidic ribosomal protein P1 [K02942]
* RPLP2 (116964301): 60S acidic ribosomal protein P2 [K02943]
* MRPL1 (104355618): 39S ribosomal protein L1, mitochondrial [K02863]
* MRPL2 (116965845): 39S ribosomal protein L2, mitochondrial [K02886]
* MRPL3 (104368622): 39S ribosomal protein L3, mitochondrial [K02906]
* MRPL9 (116959044): 39S ribosomal protein L9, mitochondrial [K02939]
* 122152586: 39S ribosomal protein L9, mitochondrial-like [K02939]
* MRPL10 (104361267): 39S ribosomal protein L10, mitochondrial [K02864]
* MRPL12 (122154371): 39S ribosomal protein L12, mitochondrial [K02935]
* MRPL13 (104363163): 39S ribosomal protein L13, mitochondrial [K02871]
* MRPL14 (104360070): 39S ribosomal protein L14, mitochondrial [K02874]
* MRPL15 (104355981): 39S ribosomal protein L15, mitochondrial [K02876]
* MRPL16 (116964569): LOW QUALITY PROTEIN: 39S ribosomal protein L16, mitochondrial [K02878]
* MRPL17 (116962723): 39S ribosomal protein L17, mitochondrial [K02879]
* MRPL18 (104356634): 39S ribosomal protein L18, mitochondrial [K02881]
* MRPL19 (104355680): 39S ribosomal protein L19, mitochondrial [K02884]
* MRPL20 (104363465): 39S ribosomal protein L20, mitochondrial [K02887]
* MRPL21 (104365016): 39S ribosomal protein L21, mitochondrial [K02888]
* MRPL22 (104366856): 39S ribosomal protein L22, mitochondrial [K02890]
* MRPL23 (104360078): 39S ribosomal protein L23, mitochondrial [K02892]
* MRPL24 (116964147): 39S ribosomal protein L24, mitochondrial [K02895]
* MRPL27 (104358781): 39S ribosomal protein L27, mitochondrial [K02899]
* MRPL28 (104366129): 39S ribosomal protein L28, mitochondrial [K02902]
* MRPL30 (104360019): 39S ribosomal protein L30, mitochondrial isoform X1 [K02907]
* MRPL32 (104361016): 39S ribosomal protein L32, mitochondrial [K02911]
* MRPL33 (104367718): 39S ribosomal protein L33, mitochondrial [K02913]
* MRPL34 (104358107): 39S ribosomal protein L34, mitochondrial [K02914]
* MRPL35 (104356804): 39S ribosomal protein L35, mitochondrial isoform X1 [K02916]
* MRPL36 (122153948): 39S ribosomal protein L36, mitochondrial [K02919]
* MRPL37 (104361907): 39S ribosomal protein L37, mitochondrial [K17418]
* MRPL38 (104358464): 39S ribosomal protein L38, mitochondrial isoform X1 [K17419]
* MRPL39 (104361376): 39S ribosomal protein L39, mitochondrial [K17420]
* MRPL40 (104355970): 39S ribosomal protein L40, mitochondrial [K17421]
* MRPL41 (104358487): 39S ribosomal protein L41, mitochondrial [K17422]
* MRPL42 (104356605): 39S ribosomal protein L42, mitochondrial [K17423]
* MRPL43 (116960661): 39S ribosomal protein L43, mitochondrial [K17424]
* MRPL44 (104356328): 39S ribosomal protein L44, mitochondrial [K17425; EC 3.1.26.-]
* MRPL45 (104359546): 39S ribosomal protein L45, mitochondrial isoform X1 [K17426]
* MRPL46 (104360922): 39S ribosomal protein L46, mitochondrial [K17427]
* MRPL47 (104356124): 39S ribosomal protein L47, mitochondrial isoform X1 [K17428]
* MRPL48 (104363010): 39S ribosomal protein L48, mitochondrial [K17429]
* MRPL50 (104358228): 39S ribosomal protein L50, mitochondrial [K17431]
* MRPL51 (122152920): 39S ribosomal protein L51, mitochondrial [K17432]
* MRPL53 (104359512): 39S ribosomal protein L53, mitochondrial [K17434]
* MRPL54 (104361685): 39S ribosomal protein L54, mitochondrial [K17435]
* MRPL55 (122154309): 39S ribosomal protein L55, mitochondrial [K17436]
* MRPL57 (104355451): ribosomal protein 63, mitochondrial [K29076]
* MRPL58 (104366024): peptidyl-tRNA hydrolase ICT1, mitochondrial [K15033; EC 3.1.1.29]
* GADD45GIP1 (122153486): growth arrest and DNA damage-inducible proteins-interacting protein 1 [K29077]
